MapMan bin: DNA damage response > DNA repair mechanisms > homologous recombination repair (HR) > DNA resection MRE11-RAD50-NBS1 (MRN) complex > RAD50 component
Species: Cyanidioschyzon merolae
Database: MapMan bin assignment (Mercator4 X4, Ensembl Plants 39)
Identifier: 14.5.6.1.2
Parent bin: DNA damage response > DNA repair mechanisms > homologous recombination repair (HR) > DNA resection MRE11-RAD50-NBS1 (MRN) complex

Genes assigned to this bin (1):
- CYME_CMQ187C (DNA repair protein RAD50)
